93222.14 (emmamglass/ProbioticsAndWomensHealth): Glycerophospholipid metabolism
Organism: Pandoraea sputorum
26 reactions and 25 genes.
The model file names no subsystems; reactions are grouped by the subsystem or pathway that their identifiers have in BiGG, VMH, KEGG or MetaCyc, so a group may be only a fragment of its pathway.
Identifiers like lst:LSS_02669 are KEGG genes, often of other species, which seem to stand in for this genome's matching genes.

1. Phsophatidyl-L-serine carboxy-lyase, EC 4.1.1.65
   ps_BS + H+ <-> Phosphatidylethanolamine + CO2  (cytosol)
   Genes: lst:LSS_02669 or pspu:NA29_13305

2. Phosphatidylethanolamine phosphatidohydrolase, EC 3.1.4.4
   H2O + Phosphatidylethanolamine <-> H+ + Aminoethanol + 1,2-diacyl-sn-glycerol 3-phosphate  (cytosol)
   Genes: pspu:NA29_15260 or dex:HWD60_04795

3. Ethanolamine Ammonia-Lyase (Acetaldehyde-Forming), EC 4.3.1.7
   Aminoethanol -> NH3 + Acetaldehyde  (cytosol)
   Genes: cml:BN424_436

4. Phosphatidylcholine phosphatidohydrolase, EC 3.1.4.4
   Lecithin + H2O <-> Choline + H+ + 1,2-diacyl-sn-glycerol 3-phosphate  (cytosol)
   Genes: pspu:NA29_15260 or dex:HWD60_04795

5. CTP:phosphatidate cytidyltransferase, EC 2.7.7.41
   CTP + 1,2-diacyl-sn-glycerol 3-phosphate <-> CDP-diacylglycerol + PPi  (cytosol)
   Genes: pspu:NA29_17380

6. Cdp-Diacylglycerol:Phosphatidylglycerol 3-Phosphatidyltransferase, EC 2.7.8.-
   CDP-diacylglycerol + Phosphatidylglycerol <-> Cardiolipin + CMP + H+  (cytosol)
   Genes: pspu:NA29_24945

7. cardiolipin synthase, EC 2.7.8.-
   2 Phosphatidylglycerol <-> Glycerol + Cardiolipin  (cytosol)
   Genes: pspu:NA29_08700 or caba:SBC2_45820 or pspu:NA29_17480 or xph:XppCFBP6546_13635 or tvr:TVD_10830

8. CDPdiacylglycerol:sn-glycerol-3-phosphate 3-phosphatidyltransferase, EC 2.7.8.5
   Glycerol-3-phosphate + CDP-diacylglycerol <-> CMP + H+ + Phosphatidylglycerophosphate  (cytosol)
   Genes: aym:YM304_19750

9. Phosphatidylglycerophosphate phosphohydrolase, EC 3.1.3.27
   Phosphatidylglycerophosphate + H2O <-> Phosphate + Phosphatidylglycerol  (cytosol)
   Genes: pspu:NA29_14940 or pspu:NA29_01065

10. Phosphatidylglycerol cholinephosphohydrolase, EC 3.1.4.3
   Phosphatidylglycerol + H2O <-> H+ + Glycerol-3-phosphate + 1,2-Diacyl-sn-glycerol  (cytosol)
   Genes: srt:Srot_1710

11. RXN-6841, EC 1.1.5.3, 1.1.99.5
   Glycerol-3-phosphate + FAD <-> Glycerone-phosphate + FADH2  (cytosol)
   Genes: hte:Hydth_1515 or metu:GNH96_04090 or clb:Clo1100_2356 or pspu:NA29_12430

12. 1.1.1.8-RXN, EC 1.1.1.94
   NAD + Glycerol-3-phosphate <-> NADH + H+ + Glycerone-phosphate  (cytosol)
   Genes: pspu:NA29_06760

13. Glycerol-3-Phosphate Dehydrogenase (Nad(P)+)-(Nadp), EC 1.1.1.94
   NADP + Glycerol-3-phosphate <-> NADPH + H+ + Glycerone-phosphate  (cytosol)
   Genes: pspu:NA29_06760

14. CTP:sn-glycerol-3-phosphate cytidylyltransferase, EC 2.7.7.39
   CTP + Glycerol-3-phosphate <-> PPi + CDPglycerol  (cytosol)

15. Phosphatidylethanolamine Ethanolaminephosphohydrolase, EC 3.1.4.3
   H2O + Phosphatidylethanolamine <-> Phosphoethanolamine + H+ + 1,2-Diacyl-sn-glycerol  (cytosol)
   Genes: srt:Srot_1710

16. Phosphatidylethanolamine 2-acylhydrolase, EC 3.1.1.4
   H2O + Phosphatidylethanolamine <-> L-2-Lysophosphatidylethanolamine + Carboxylic acid + H+  (cytosol)
   Genes: dsu:Dsui_1846

17. Phosphatidylserine 1-acylhydrolase, EC 3.1.1.32
   H2O + ps_BS <-> 2-Acyl-sn-glycero-3-phosphoserine + Carboxylic acid + H+  (cytosol)
   Genes: dsu:Dsui_1846

18. Phosphatidylethanolamine 1-acylhydrolase, EC 3.1.1.32
   H2O + Phosphatidylethanolamine <-> L-1-Lysophosphatidylethanolamine + Carboxylic acid + H+  (cytosol)
   Genes: dsu:Dsui_1846

19. L-2-Lysophosphatidylethanolamine aldehydohydrolase, EC 3.1.1.5
   L-1-Lysophosphatidylethanolamine + H2O <-> Carboxylic acid + H+ + Glycerophosphoethanolamine  (cytosol)
   Genes: dal:Dalk_2094

20. 1-Acyl-sn-glycero-3-phosphoethanolamine aldehydohydrolase, EC 3.1.1.5
   H2O + L-2-Lysophosphatidylethanolamine <-> Carboxylic acid + H+ + Glycerophosphoethanolamine  (cytosol)
   Genes: dal:Dalk_2094

21. 2-Lysophosphatidylcholine Acylhydrolase, EC 3.1.1.5
   H2O + 2-Lysolecithin <-> Carboxylic acid + H+ + Glycerophosphocholine  (cytosol)
   Genes: dal:Dalk_2094

22. Sn-Glycero-3-Phosphocholine Glycerophosphohydrolase, EC 3.1.4.2, 3.1.4.46
   Glycerophosphocholine + H2O -> H+ + Glycerol-3-phosphate + Choline  (cytosol)
   Genes: pspu:NA29_23580 or pspu:NA29_20260

23. 2-Acyl-sn-glycero-3-phosphocholine acylhydrolase, EC 3.1.1.5
   H2O + 3-Lysolecithin <-> H+ + Glycerophosphocholine + Fatty acid  (cytosol)
   Genes: dal:Dalk_2094

24. Phosphatidylcholine 2-acylhydrolase, EC 3.1.1.4
   H2O + Lecithin <-> 2-Lysolecithin + H+ + Fatty acid  (cytosol)
   Genes: dsu:Dsui_1846

25. Phosphatidylcholine 1-acylhydrolase, EC 3.1.1.32
   H2O + Lecithin <-> 3-Lysolecithin + H+ + Fatty acid  (cytosol)
   Genes: dsu:Dsui_1846

26. Glycerophosphodiester phosphodiesterase (Glycerophosphoethanolamine), EC 3.1.4.2, 3.1.4.46
   Glycerophosphoethanolamine + H2O -> H+ + Glycerol-3-phosphate + Aminoethanol  (cytosol)
   Genes: pspu:NA29_23580 or pspu:NA29_20260